Phenylacetate degradation in Mucinivorans hirudinis

Class: Aromatic compound metabolism. Proteins placed by automatic annotation (unreviewed entries).

Member: phenylacetate--CoA ligase (EC 6.2.1.30). Genes: BN938_1411 (A0A060RCH0)
  2-phenylacetate + ATP + CoA = phenylacetyl-CoA + AMP + diphosphate [RHEA:20956]
